# Phenylalanine metabolism - Deefgea tanakiae
KEGG pathway dtk00360
Organism: Deefgea tanakiae (Prokaryotes > Bacteria > Betaproteobacteria > Deefgea)
Genes are placed on KEGG's reference pathway by orthology. The organism may not use every step.
Class: Metabolism > Amino acid metabolism

Reactions:
- Phenylpyruvate <=> L-Phenylalanine. L-Phenylalanine + 2-Oxoglutarate <=> Phenylpyruvate + L-Glutamate (R00694, EC 2.6.1.57, 2.6.1.9). Catalysed by histidinol-phosphate aminotransferase: hisC (K4H28_01395), hisC (K4H28_09135); aromatic-amino-acid transaminase: K4H28_11860.
- D-Phenylalanine => Phenylpyruvate. D-Phenylalanine + H2O + Quinone <=> Phenylpyruvate + Ammonia + Hydroquinone (R01374, EC 1.4.5.1). Catalysed by D-amino-acid dehydrogenase: K4H28_07830.
- D-Phenylalanine <=> Phenylpyruvate. D-Phenylalanine + 2-Oxoglutarate <=> Phenylpyruvate + D-Glutamate (R01582, EC 2.6.1.21). Catalysed by D-alanine transaminase: K4H28_09110.
- L-Phenylalanine => N-Acetyl-L-phenylalanine. Acetyl-CoA + L-Phenylalanine <=> CoA + N-Acetyl-L-phenylalanine (R00693, EC 2.3.1.53). Catalysed by L-phenylalanine/L-methionine N-acetyltransferase: K4H28_09460.
- L-Phenylalanine => 2-Phenylacetamide. L-Phenylalanine + Oxygen <=> 2-Phenylacetamide + CO2 (R00698, EC 1.11.1.21). Catalysed by catalase-peroxidase: katG (K4H28_12700).
